Pathway: Oxidative phosphorylation - Halobacillus naozhouensis
KEGG pathway hnz00190
Organism: Halobacillus naozhouensis (Prokaryotes > Bacteria > Bacilli > Halobacillus)
Genes are placed on KEGG's reference pathway by orthology. The organism may not use every step.
Class: Metabolism > Energy metabolism

Reactions:
* Succinate + Quinone => Fumarate + Hydroquinone. Quinone + Succinate <=> Hydroquinone + Fumarate (R02164, EC 1.3.5.1). Catalysed by succinate dehydrogenase flavoprotein subunit: sdhA (P9989_13675); succinate dehydrogenase iron-sulfur subunit: sdhB (P9989_13670); succinate dehydrogenase cytochrome b subunit: P9989_13680.

Other genes on the map:
* P9989_04950: NAD(P)/FAD-dependent oxidoreductase [K03885; EC 1.6.5.9]
* P9989_14515: NAD(P)/FAD-dependent oxidoreductase [K03885; EC 1.6.5.9]
* P9989_11795: ubiquinol-cytochrome c reductase iron-sulfur subunit [K03886; EC 7.1.1.8]
* P9989_11790: cytochrome b6 [K03887; EC 7.1.1.8]
* P9989_11785: c-type cytochrome [K03888; EC 7.1.1.8]
* cyoE (P9989_09725): heme o synthase [K02257; EC 2.5.1.141]
* cyoE (P9989_01265): heme o synthase [K02257; EC 2.5.1.141]
* ctaF (P9989_09745): cytochrome c oxidase subunit IVB [K02277; EC 7.1.1.9]
* P9989_09740: cytochrome (ubi)quinol oxidase subunit III [K02276; EC 7.1.1.9]
* P9989_19195: cytochrome c oxidase subunit 3 [K02276; EC 7.1.1.9]
* ctaD (P9989_09735): cytochrome c oxidase subunit I [K02274; EC 7.1.1.9]
* coxB (P9989_09730): cytochrome c oxidase subunit II [K02275; EC 7.1.1.9]
* coxB (P9989_19205): cytochrome c oxidase subunit II [K02275; EC 7.1.1.9]
* P9989_15450: COX15/CtaA family protein [K02259; EC 1.17.99.9]
* qoxD (P9989_20485): cytochrome aa3 quinol oxidase subunit IV [K02829; EC 7.1.1.5]
* qoxC (P9989_20480): cytochrome aa3 quinol oxidase subunit III [K02828; EC 7.1.1.5]
* ctaD (P9989_19200): cytochrome c oxidase subunit I [K02827; EC 7.1.1.5]
* qoxB (P9989_20475): cytochrome aa3 quinol oxidase subunit I [K02827; EC 7.1.1.5]
* qoxA (P9989_20470): cytochrome aa3 quinol oxidase subunit II [K02826; EC 7.1.1.5]
* P9989_09560: cytochrome ubiquinol oxidase subunit I [K00425; EC 7.1.1.7]
* P9989_09565: cytochrome d ubiquinol oxidase subunit II [K00426; EC 7.1.1.7]
* atpA (P9989_18700): F0F1 ATP synthase subunit alpha [K02111; EC 7.1.2.2, 7.2.2.1]
* atpD (P9989_18690): F0F1 ATP synthase subunit beta [K02112; EC 7.1.2.2, 7.2.2.1]
* P9989_02165: hypothetical protein [K02112; EC 7.1.2.2, 7.2.2.1]
* atpG (P9989_18695): ATP synthase F1 subunit gamma [K02115]
* P9989_18705: F0F1 ATP synthase subunit delta [K02113]
* P9989_18685: F0F1 ATP synthase subunit epsilon [K02114]
* atpB (P9989_18720): F0F1 ATP synthase subunit A [K02108]
* atpF (P9989_18710): F0F1 ATP synthase subunit B [K02109]
* atpE (P9989_18715): F0F1 ATP synthase subunit C [K02110]
* P9989_08770: manganese-dependent inorganic pyrophosphatase [K15986; EC 3.6.1.1]
* ppaX (P9989_15390): pyrophosphatase PpaX [K06019; EC 3.6.1.1]

Modules complete in this genome:
* Cytochrome bc1 complex respiratory unit (M00151)
* Cytochrome c oxidase, prokaryotes (M00155)
* Cytochrome aa3-600 menaquinol oxidase (M00416)
* F-type ATPase, prokaryotes and chloroplasts (M00157)
